Cyanoamino acid metabolism - Streptomyces antimycoticus
KEGG pathway sant00460
Organism: Streptomyces antimycoticus (Prokaryotes > Bacteria > Actinomycetota > Streptomyces)
Derived from the reference map by orthology, which does not show that the pathway is active here.
Class: Metabolism > Metabolism of other amino acids

[Reactions]
L-Asparagine => L-Aspartate. L-Asparagine + H2O <=> L-Aspartate + Ammonia (R00485, EC 3.5.1.1). Catalysed by L-asparaginase: QR300_06665.
3-Cyano-L-alanine => gamma-Glutamyl-beta-cyanoalanine. 3-Cyano-L-alanine + L-Glutamate <=> gamma-Glutamyl-beta-cyanoalanine + H2O (R03970, EC 2.3.2.2). Catalysed by gamma-glutamyltranspeptidase / glutathione hydrolase: ggt (QR300_11220), QR300_17255.
3-Aminopropiononitrile => gamma-Glutamyl-beta-aminopropiononitrile. 3-Aminopropiononitrile + L-Glutamate <=> gamma-Glutamyl-beta-aminopropiononitrile + H2O (R03971, EC 2.3.2.2). Catalysed by gamma-glutamyltranspeptidase / glutathione hydrolase: ggt, QR300_17255.
Dhurrin => (S)-4-Hydroxymandelonitrile. Dhurrin + H2O <=> (S)-4-Hydroxymandelonitrile + beta-D-Glucose (R10035, EC 3.2.1.21). Catalysed by beta-glucosidase: QR300_05065, QR300_07645, QR300_29750, QR300_39455; beta-glucosidase: QR300_05145, QR300_27200.
Glycine <=> L-Serine. 5,10-Methylenetetrahydrofolate + Glycine + H2O <=> Tetrahydrofolate + L-Serine (R00945, EC 2.1.2.1). Catalysed by glycine hydroxymethyltransferase: glyA (QR300_14235), glyA (QR300_14940), glyA (QR300_24905).
Prunasin => Mandelonitrile. Prunasin + H2O <=> Mandelonitrile + D-Glucose (R02558, EC 3.2.1.21). Catalysed by beta-glucosidase: QR300_05065, QR300_07645, QR300_29750, QR300_39455; beta-glucosidase: QR300_05145, QR300_27200.
Amygdalin => Prunasin. Prunasin + D-Glucose <=> Amygdalin + H2O (R02985, EC 3.2.1.21). Catalysed by beta-glucosidase: QR300_05065, QR300_07645, QR300_29750, QR300_39455; beta-glucosidase: QR300_05145, QR300_27200.
Lotaustralin => (2R)-2-Hydroxy-2-methylbutanenitrile. Lotaustralin + H2O <=> (2R)-2-Hydroxy-2-methylbutanenitrile + beta-D-Glucose (R10039, EC 3.2.1.21). Catalysed by beta-glucosidase: QR300_05065, QR300_07645, QR300_29750, QR300_39455; beta-glucosidase: QR300_05145, QR300_27200.
Linamarin => Acetone cyanohydrin. Linamarin + H2O <=> Acetone cyanohydrin + beta-D-Glucose (R10040, EC 3.2.1.21). Catalysed by beta-glucosidase: QR300_05065, QR300_07645, QR300_29750, QR300_39455; beta-glucosidase: QR300_05145, QR300_27200.

[Compounds on the reference map, across all species]
Ammonia; Glycine; L-Aspartate; L-Serine; L-Phenylalanine; L-Tyrosine; L-Cysteine; L-Asparagine; L-Valine; Glutamate; L-Isoleucine; Formamide; Mandelonitrile; Prunasin; Hydrogen cyanide; Alanine; Linamarin; 3-Cyano-L-alanine; Acetone cyanohydrin; N-Hydroxy-L-tyrosine; (E)-2-Methylpropanal oxime; (S)-4-Hydroxymandelonitrile; (E)-4-Hydroxyphenylacetaldoxime; Dhurrin; 3-Aminopropiononitrile; gamma-Glutamyl-beta-cyanoalanine; alpha-Aminopropiononitrile; gamma-Amino-gamma-cyanobutanoate; gamma-Glutamyl-beta-aminopropiononitrile; Amygdalin; Lotaustralin; N,N-Dihydroxy-L-tyrosine; Phenylacetonitrile; (Z)-Phenylacetaldehyde oxime; (2R)-2-Hydroxy-2-methylbutanenitrile; (E)-2-Methylbutanal oxime; N-Hydroxy-L-phenylalanine; (E)-Phenylacetaldoxime; N,N-Dihydroxy-L-phenylalanine; N-Hydroxy-L-isoleucine; N,N-Dihydroxy-L-isoleucine; (Z)-2-Methylbutanal oxime; N-Hydroxy-L-valine; N,N-Dihydroxy-L-valine; (Z)-2-Methylpropanal oxime

[Related pathways]
Alanine, aspartate and glutamate metabolism; Glycine, serine and threonine metabolism; Cysteine and methionine metabolism; Valine, leucine and isoleucine biosynthesis; Tyrosine metabolism; Phenylalanine metabolism; beta-Alanine metabolism; Selenocompound metabolism; D-Amino acid metabolism; Glutathione metabolism; Nitrogen metabolism
